EMBL GEMs Prochlorococcus marinus str MIT 9313 MIT9313: Transport, Inner Membrane
Organism: Prochlorococcus marinus str MIT 9313 MIT9313
92 reactions and 24 genes.
The model file names no subsystems; reactions are grouped by the subsystem or pathway that their identifiers have in BiGG, VMH, KEGG or MetaCyc, so a group may be only a fragment of its pathway.

- 1,2-Diacyl-sn-glycerol (didodecanoyl, n-C12:0) [periplasm] → 1,2-Diacyl-sn-glycerol (didodecanoyl, n-C12:0) [cytosol]. 1,2 diacylglycerol transport via flipping (periplasm to cytoplasm, n-C12:0), no gene assigned.
- 1,2-Diacyl-sn-glycerol (ditetradecanoyl, n-C14:0) [periplasm] → 1,2-Diacyl-sn-glycerol (ditetradecanoyl, n-C14:0) [cytosol]. 1,2 diacylglycerol transport via flipping (periplasm to cytoplasm, n-C14:0), no gene assigned.
- 1,2-Diacyl-sn-glycerol (dihexadec-9-enoyl, n-C16:1) [periplasm] → 1,2-Diacyl-sn-glycerol (dihexadec-9-enoyl, n-C16:1) [cytosol]. 1,2 diacylglycerol transport via flipping (periplasm to cytoplasm, n-C16:1), no gene assigned.
- 2-hexadecanoyl-sn-glycerol 3-phosphate [periplasm] → 2-hexadecanoyl-sn-glycerol 3-phosphate [cytosol]. 2-Acyl-sn-glycero-3-phosphatidate (n-C16:0) transporter via facilitated diffusion (periplasm), no gene assigned.
- 2-hexadec-9-enoyl-sn-glycerol 3-phosphate [periplasm] → 2-hexadec-9-enoyl-sn-glycerol 3-phosphate [cytosol]. 2-Acyl-sn-glycero-3-phosphatidate (n-C16:1) transporter via facilitated diffusion (periplasm), no gene assigned.
- 2-octadecanoyl-sn-glycerol 3-phosphate [periplasm] → 2-octadecanoyl-sn-glycerol 3-phosphate [cytosol]. 2-Acyl-sn-glycero-3-phosphatidate (n-C18:0) transporter via facilitated diffusion (periplasm), no gene assigned.
- 2-octadec-11-enoyl-sn-glycerol 3-phosphate [periplasm] → 2-octadec-11-enoyl-sn-glycerol 3-phosphate [cytosol]. 2-Acyl-sn-glycero-3-phosphatidate (n-C18:1) transporter via facilitated diffusion (periplasm), no gene assigned.
- 2-Acyl-sn-glycero-3-phosphoethanolamine (n-C12:0) [periplasm] → 2-Acyl-sn-glycero-3-phosphoethanolamine (n-C12:0) [cytosol]. 2-Acyl-sn-glycero-3-phosphoethanolamine (n-C12:0) transporter via facilitated diffusion (periplasm), no gene assigned.
- 2-Acyl-sn-glycero-3-phosphoethanolamine (n-C14:0) [periplasm] → 2-Acyl-sn-glycero-3-phosphoethanolamine (n-C14:0) [cytosol]. 2-Acyl-sn-glycero-3-phosphoethanolamine (n-C14:0) transporter via facilitated diffusion (periplasm), no gene assigned.
- 2-Acyl-sn-glycero-3-phosphoethanolamine (n-C14:1) [periplasm] → 2-Acyl-sn-glycero-3-phosphoethanolamine (n-C14:1) [cytosol]. 2-Acyl-sn-glycero-3-phosphoethanolamine (n-C14:1) transporter via facilitated diffusion (periplasm), no gene assigned.
- 2-Acyl-sn-glycero-3-phosphoethanolamine (n-C16:0) [periplasm] → 2-Acyl-sn-glycero-3-phosphoethanolamine (n-C16:0) [cytosol]. 2-Acyl-sn-glycero-3-phosphoethanolamine (n-C16:0) transporter via facilitated diffusion (periplasm), no gene assigned.
- 2-Acyl-sn-glycero-3-phosphoethanolamine (n-C16:1) [periplasm] → 2-Acyl-sn-glycero-3-phosphoethanolamine (n-C16:1) [cytosol]. 2-Acyl-sn-glycero-3-phosphoethanolamine (n-C16:1) transporter via facilitated diffusion (periplasm), no gene assigned.
- 2-Acyl-sn-glycero-3-phosphoethanolamine (n-C18:0) [periplasm] → 2-Acyl-sn-glycero-3-phosphoethanolamine (n-C18:0) [cytosol]. 2-Acyl-sn-glycero-3-phosphoethanolamine (n-C18:0) transporter via facilitated diffusion (periplasm), no gene assigned.
- 2-Acyl-sn-glycero-3-phosphoethanolamine (n-C18:1) [periplasm] → 2-Acyl-sn-glycero-3-phosphoethanolamine (n-C18:1) [cytosol]. 2-Acyl-sn-glycero-3-phosphoethanolamine (n-C18:1) transporter via facilitated diffusion (periplasm), no gene assigned.
- 2-Acyl-sn-glycero-3-phosphoglycerol (n-C16:0) [periplasm] → 2-Acyl-sn-glycero-3-phosphoglycerol (n-C16:0) [cytosol]. 2-Acyl-sn-glycero-3-phosphoglycerol (n-C16:0) transporter via facilitated diffusion (periplasm), no gene assigned.
- 2-Acyl-sn-glycero-3-phosphoglycerol (n-C18:0) [periplasm] → 2-Acyl-sn-glycero-3-phosphoglycerol (n-C18:0) [cytosol]. 2-Acyl-sn-glycero-3-phosphoglycerol (n-C18:0) transporter via facilitated diffusion (periplasm), no gene assigned.
- 2-Acyl-sn-glycero-3-phosphoglycerol (n-C18:1) [periplasm] → 2-Acyl-sn-glycero-3-phosphoglycerol (n-C18:1) [cytosol]. 2-Acyl-sn-glycero-3-phosphoglycerol (n-C18:1) transporter via facilitated diffusion (periplasm), no gene assigned.
- H+ [periplasm] + 4-Hydroxyphenylacetate [periplasm] → H+ [cytosol] + 4-Hydroxyphenylacetate [cytosol]. 4 hydroxyphenylacetate transport in via proton symport periplasm, encoded by WP_041384567.1.
- Acetate [periplasm] + H+ [periplasm] ⇌ Acetate [cytosol] + H+ [cytosol]. Acetate reversible transport via proton symport (periplasm), no gene assigned.
- 2-Oxoglutarate [periplasm] + H+ [periplasm] ⇌ 2-Oxoglutarate [cytosol] + H+ [cytosol]. 2-oxoglutarate reversible transport via symport (periplasm), encoded by WP_011130416.1.
- ATP [cytosol] + H2O [cytosol] + D-Alanyl-D-alanine [periplasm] → ADP [cytosol] + D-Alanyl-D-alanine [cytosol] + H+ [cytosol] + Phosphate [cytosol]. D-alanyl-D-alanine (DalaDala) transport via ABC system (periplasm), no gene assigned.
- Butyrate (n-C4:0) [periplasm] + H+ [periplasm] ⇌ Butyrate (n-C4:0) [cytosol] + H+ [cytosol]. Butyrate transport via proton symport, reversible (periplasm), no gene assigned.
- H+ [periplasm] + Benzoate [periplasm] → H+ [cytosol] + Benzoate [cytosol]. Benzoate transport in via proton symport (periplasm), no gene assigned.
- CO2 [periplasm] ⇌ CO2 [cytosol]. CO2 transporter via diffusion (periplasm), spontaneous (no gene).
- L-Carnitine [periplasm] + H+ [periplasm] ⇌ L-Carnitine [cytosol] + H+ [cytosol]. L-carnitine outward transport (H+ antiport), encoded by WP_011130416.1.
- ATP [cytosol] + H2O [cytosol] + Crotonobetaine [periplasm] → ADP [cytosol] + Crotonobetaine [cytosol] + H+ [cytosol] + Phosphate [cytosol]. Crotonobetaine transport via ABC system (periplasm), no gene assigned.
- Crotonobetaine [periplasm] + H+ [periplasm] ⇌ Crotonobetaine [cytosol] + H+ [cytosol]. Cronobetaine outward transport (H+ antiport), encoded by WP_011130416.1.
- ATP [cytosol] + H2O [cytosol] + Cu2+ [periplasm] → ADP [cytosol] + Cu2+ [cytosol] + H+ [cytosol] + Phosphate [cytosol]. Copper transport via ABC system (periplasm) (EC 3.6.3.4), encoded by WP_011131356.1.
- D-Alanine [periplasm] + H+ [periplasm] → D-Alanine [cytosol] + H+ [cytosol]. D-alanine transport in via proton symport (periplasm), no gene assigned.
- H+ [periplasm] + D Arabinose [periplasm] → H+ [cytosol] + D Arabinose [cytosol]. D-arabinose transport via proton symport (periplasm), no gene assigned.
- Ethanol [periplasm] ⇌ Ethanol [cytosol]. Ethanol reversible transport via diffusion (periplasm), spontaneous (no gene).
- ATP [cytosol] + Enterochelin [cytosol] + H2O [cytosol] → ADP [cytosol] + H+ [cytosol] + Phosphate [cytosol] + Enterochelin [periplasm]. Enterochelin transport2 via ABC system periplasm, encoded by WP_011130452.1.
- Formate [cytosol] → Formate [periplasm]. Formate transport via diffusion (cytoplasm to periplasm), no gene assigned.
- Phosphoenolpyruvate [cytosol] + D-Fructose [periplasm] → D-Fructose 1-phosphate [cytosol] + Pyruvate [cytosol]. D-fructose transport via PEP:Pyr PTS (periplasm), no gene assigned.
- H+ [periplasm] + Pyruvate [periplasm] ⇌ H+ [cytosol] + Pyruvate [cytosol]. Pyruvate reversible transport via proton symport (periplasm), no gene assigned.
- D-Galactose [periplasm] + H+ [periplasm] → D-Galactose [cytosol] + H+ [cytosol]. D-galactose transport in via proton symport (periplasm), no gene assigned.
- D-Galacturonate [periplasm] + H+ [periplasm] ⇌ D-Galacturonate [cytosol] + H+ [cytosol]. D-galacturonate transport via proton symport, reversible (periplasm), encoded by WP_011131608.1.
- D-Glucuronate [periplasm] + H+ [periplasm] ⇌ D-Glucuronate [cytosol] + H+ [cytosol]. D-glucuronate transport via proton symport, reversible (periplasm), encoded by WP_011131608.1.
- ATP [cytosol] + H2O [cytosol] + L-Glutamate [periplasm] → ADP [cytosol] + L-Glutamate [cytosol] + H+ [cytosol] + Phosphate [cytosol]. L-glutamate transport via ABC system (periplasm) (EC 3.6.3.21), encoded by WP_011130271.1 and WP_011130274.1 and WP_011130275.1 and WP_052646172.1.
- L-Glutamate [periplasm] + H+ [periplasm] ⇌ L-Glutamate [cytosol] + H+ [cytosol]. L-glutamate transport via proton symport, reversible (periplasm), encoded by WP_011130287.1.
- L-Glutamate [periplasm] + Sodium [periplasm] → L-Glutamate [cytosol] + Sodium [cytosol]. Na+/glutamate symport (periplasm), encoded by WP_011130920.1.
- Glycine betaine [periplasm] + H+ [periplasm] → Glycine betaine [cytosol] + H+ [cytosol]. Glycine betaine transport via proton symport (periplasm), encoded by WP_011130416.1.
- Glycerol [cytosol] ⇌ Glycerol [periplasm]. Glycerol transport via channel (periplasm), spontaneous (no gene).
- Sodium [periplasm] + Bicarbonate [periplasm] → Bicarbonate [cytosol] + Sodium [cytosol]. Bicarbonate transport (Na/HCO3 cotransport periplasme), encoded by WP_011130583.1 or WP_011130584.1.
- H2O [periplasm] ⇌ H2O [cytosol]. H2O transport via diffusion (periplasm), spontaneous (no gene).
- H2 [periplasm] ⇌ H2 [cytosol]. Hydrogen transport diffusion (periplasm), spontaneous (no gene).
- ATP [cytosol] + H2O [cytosol] + L-Histidine [periplasm] → ADP [cytosol] + H+ [cytosol] + L-Histidine [cytosol] + Phosphate [cytosol]. L-histidine transport via ABC system (periplasm) (EC 3.6.3.21), encoded by WP_011130271.1 and WP_011130274.1 and WP_011130275.1 and WP_052646172.1.
- Hypoxanthine [periplasm] ⇌ Hypoxanthine [cytosol]. Hypoxanthine transport (periplasm), no gene assigned.
- ATP [cytosol] + H2O [cytosol] + L-Isoleucine [periplasm] → ADP [cytosol] + H+ [cytosol] + L-Isoleucine [cytosol] + Phosphate [cytosol]. L-isoleucine transport via ABC system (periplasm), encoded by WP_011130271.1 and WP_011130274.1 and WP_011130275.1 and WP_052646172.1.
- ATP [cytosol] + H2O [cytosol] + KDO(2)-lipid IV(A) [cytosol] → ADP [cytosol] + H+ [cytosol] + Phosphate [cytosol] + KDO(2)-lipid IV(A) [periplasm]. KDO(2)-lipid IV A transport via ABC system (periplasm), encoded by WP_011130197.1 or WP_011130452.1.
- ATP [cytosol] + H2O [cytosol] + L-Leucine [periplasm] → ADP [cytosol] + H+ [cytosol] + L-Leucine [cytosol] + Phosphate [cytosol]. L-leucine transport via ABC system (periplasm), encoded by WP_011130271.1 and WP_011130274.1 and WP_011130275.1 and WP_052646172.1.
- ATP [cytosol] + H2O [cytosol] + L-Lysine [periplasm] → ADP [cytosol] + H+ [cytosol] + L-Lysine [cytosol] + Phosphate [cytosol]. L-lysine transport via ABC system (periplasm) (EC 3.6.3.21), no gene assigned.
- H+ [periplasm] + Melibiose [periplasm] → H+ [cytosol] + Melibiose [cytosol]. Melibiose transport in via symport (periplasm), encoded by WP_052646185.1.
- Methanol [periplasm] ⇌ Methanol [cytosol]. Methanol reversible transport via diffusion (periplasm), spontaneous (no gene).
- H+ [periplasm] + Mn2+ [periplasm] → H+ [cytosol] + Mn2+ [cytosol]. Manganese (Mn+2) transport in via proton symport (periplasm), encoded by WP_011129795.1 and WP_011129796.1 and WP_011129797.1.
- Nickel [cytosol] + H+ [periplasm] + Potassium [periplasm] → H+ [cytosol] + Potassium [cytosol] + Nickel [periplasm]. Nickel transport out via antiport (periplasm), no gene assigned.
- H+ [periplasm] + Nitrate [periplasm] → H+ [cytosol] + Nitrate [cytosol]. Nitrate transport in via proton symport (periplasm), no gene assigned.
- ATP [cytosol] + H2O [cytosol] + 1,2-didodecanoyl-sn-glycerol 3-phosphate [cytosol] → ADP [cytosol] + H+ [cytosol] + Phosphate [cytosol] + 1,2-didodecanoyl-sn-glycerol 3-phosphate [periplasm]. Phosphatidate transport via ABC system (n-C12:0, periplasm), encoded by WP_011130197.1 or WP_011130452.1.
- ATP [cytosol] + H2O [cytosol] + 1,2-ditetradecanoyl-sn-glycerol 3-phosphate [cytosol] → ADP [cytosol] + H+ [cytosol] + Phosphate [cytosol] + 1,2-ditetradecanoyl-sn-glycerol 3-phosphate [periplasm]. Phosphatidate transport via ABC system (n-C14:0, periplasm), encoded by WP_011130197.1 or WP_011130452.1.
- ATP [cytosol] + H2O [cytosol] + 1,2-dihexadecanoyl-sn-glycerol 3-phosphate [cytosol] → ADP [cytosol] + H+ [cytosol] + Phosphate [cytosol] + 1,2-dihexadecanoyl-sn-glycerol 3-phosphate [periplasm]. Phosphatidate transport via ABC system (n-C16:0, periplasm), encoded by WP_011130197.1 or WP_011130452.1.
- ATP [cytosol] + H2O [cytosol] + 1,2-dihexadec-9-enoyl-sn-glycerol 3-phosphate [cytosol] → ADP [cytosol] + H+ [cytosol] + Phosphate [cytosol] + 1,2-dihexadec-9-enoyl-sn-glycerol 3-phosphate [periplasm]. Phosphatidate transport via ABC system (n-C16:1, periplasm), encoded by WP_011130197.1 or WP_011130452.1.
- ATP [cytosol] + H2O [cytosol] + 1,2-dioctadecanoyl-sn-glycerol 3-phosphate [cytosol] → ADP [cytosol] + H+ [cytosol] + Phosphate [cytosol] + 1,2-dioctadecanoyl-sn-glycerol 3-phosphate [periplasm]. Phosphatidate transport via ABC system (n-C18:0, periplasm), encoded by WP_011130197.1 or WP_011130452.1.
- ATP [cytosol] + H2O [cytosol] + 1,2-dioctadec-11-enoyl-sn-glycerol 3-phosphate [cytosol] → ADP [cytosol] + H+ [cytosol] + Phosphate [cytosol] + 1,2-dioctadec-11-enoyl-sn-glycerol 3-phosphate [periplasm]. Phosphatidate transport via ABC system (n-C18:1, periplasm), encoded by WP_011130197.1 or WP_011130452.1.
- ATP [cytosol] + H2O [cytosol] + Phosphatidylethanolamine (didodecanoyl, n-C12:0) [cytosol] → ADP [cytosol] + H+ [cytosol] + Phosphate [cytosol] + Phosphatidylethanolamine (didodecanoyl, n-C12:0) [periplasm]. Phosphatidylethanolamine transport via ABC system (n-C12:0, periplasm), encoded by WP_011129456.1 or WP_011130197.1 or WP_011130452.1.
- ATP [cytosol] + H2O [cytosol] + Phosphatidylethanolamine (ditetradecanoyl, n-C14:0) [cytosol] → ADP [cytosol] + H+ [cytosol] + Phosphate [cytosol] + Phosphatidylethanolamine (ditetradecanoyl, n-C14:0) [periplasm]. Phosphatidylethanolamine transport via ABC system (n-C14:0, periplasm), encoded by WP_011130197.1 or WP_011130452.1.
- ATP [cytosol] + H2O [cytosol] + Phosphatidylethanolamine (ditetradec-7-enoyl, n-C14:1) [cytosol] → ADP [cytosol] + H+ [cytosol] + Phosphate [cytosol] + Phosphatidylethanolamine (ditetradec-7-enoyl, n-C14:1) [periplasm]. Phosphatidylethanolamine transport via ABC system (n-C14:1, periplasm), encoded by WP_011130197.1 or WP_011130452.1.
- ATP [cytosol] + H2O [cytosol] + Phosphatidylethanolamine (dihexadecanoyl, n-C16:0) [cytosol] → ADP [cytosol] + H+ [cytosol] + Phosphate [cytosol] + Phosphatidylethanolamine (dihexadecanoyl, n-C16:0) [periplasm]. Phosphatidylethanolamine transport via ABC system (n-C16:0, periplasm), encoded by WP_011129456.1 or WP_011130197.1 or WP_011130452.1.
- ATP [cytosol] + H2O [cytosol] + Phosphatidylethanolamine (dihexadec-9enoyl, n-C16:1) [cytosol] → ADP [cytosol] + H+ [cytosol] + Phosphate [cytosol] + Phosphatidylethanolamine (dihexadec-9enoyl, n-C16:1) [periplasm]. Phosphatidylethanolamine transport via ABC system (n-C16:1, periplasm), encoded by WP_011129456.1 or WP_011130197.1 or WP_011130452.1.
- ATP [cytosol] + H2O [cytosol] + Phosphatidylethanolamine (dioctadecanoyl, n-C18:0) [cytosol] → ADP [cytosol] + H+ [cytosol] + Phosphate [cytosol] + Phosphatidylethanolamine (dioctadecanoyl, n-C18:0) [periplasm]. Phosphatidylethanolamine transport via ABC system (n-C18:0, periplasm), encoded by WP_011129456.1 or WP_011130197.1 or WP_011130452.1.
- ATP [cytosol] + H2O [cytosol] + Phosphatidylethanolamine (dioctadec-11-enoyl, n-C18:1) [cytosol] → ADP [cytosol] + H+ [cytosol] + Phosphate [cytosol] + Phosphatidylethanolamine (dioctadec-11-enoyl, n-C18:1) [periplasm]. Phosphatidylethanolamine transport via ABC system (n-C18:1, periplasm), encoded by WP_011129456.1 or WP_011130197.1 or WP_011130452.1.
- ATP [cytosol] + H2O [cytosol] + Phosphatidylglycerol (dihexadecanoyl, n-C16:0) [cytosol] → ADP [cytosol] + H+ [cytosol] + Phosphate [cytosol] + Phosphatidylglycerol (dihexadecanoyl, n-C16:0) [periplasm]. Phosphatidylglycerol transport via ABC system (n-C16:0, periplasm), encoded by WP_011130197.1 or WP_011130452.1.
- ATP [cytosol] + H2O [cytosol] + Phosphatidylglycerol (dihexadec-9-enoyl, n-C16:1) [cytosol] → ADP [cytosol] + H+ [cytosol] + Phosphate [cytosol] + Phosphatidylglycerol (dihexadec-9-enoyl, n-C16:1) [periplasm]. Phosphatidylglycerol transport via ABC system (n-C16:1, periplasm), encoded by WP_011130197.1 or WP_011130452.1.
- ATP [cytosol] + H2O [cytosol] + Phosphatidylglycerol (dioctadecanoyl, n-C18:0) [cytosol] → ADP [cytosol] + H+ [cytosol] + Phosphate [cytosol] + Phosphatidylglycerol (dioctadecanoyl, n-C18:0) [periplasm]. Phosphatidylglycerol transport via ABC system (n-C18:0, periplasm), encoded by WP_011130197.1 or WP_011130452.1.
- ATP [cytosol] + H2O [cytosol] + Phosphatidylglycerol (dioctadec-11-enoyl, n-C18:1) [cytosol] → ADP [cytosol] + H+ [cytosol] + Phosphate [cytosol] + Phosphatidylglycerol (dioctadec-11-enoyl, n-C18:1) [periplasm]. Phosphatidylglycerol transport via ABC system (n-C18:1, periplasm), encoded by WP_011130197.1 or WP_011130452.1.
- ATP [cytosol] + H2O [cytosol] + Phosphatidylglycerophosphate (dihexadecanoyl, n-C16:0) [cytosol] → ADP [cytosol] + H+ [cytosol] + Phosphate [cytosol] + Phosphatidylglycerophosphate (dihexadecanoyl, n-C16:0) [periplasm]. Phosphatidylglycerophosphate transport via ABC system (n-C16:0, periplasm), encoded by WP_011129456.1 or WP_011130197.1 or WP_011130452.1.
- ATP [cytosol] + H2O [cytosol] + Phosphatidylglycerophosphate (dihexadec-9-enoyl, n-C16:1) [cytosol] → ADP [cytosol] + H+ [cytosol] + Phosphate [cytosol] + Phosphatidylglycerophosphate (dihexadec-9-enoyl, n-C16:1) [periplasm]. Phosphatidylglycerophosphate transport via ABC system (n-C16:1, periplasm), encoded by WP_011129456.1 or WP_011130197.1 or WP_011130452.1.
- ATP [cytosol] + H2O [cytosol] + Phosphatidylglycerophosphate (dioctadecanoyl, n-C18:0) [cytosol] → ADP [cytosol] + H+ [cytosol] + Phosphate [cytosol] + Phosphatidylglycerophosphate (dioctadecanoyl, n-C18:0) [periplasm]. Phosphatidylglycerophosphate transport via ABC system (n-C18:0, periplasm), encoded by WP_011129456.1 or WP_011130197.1 or WP_011130452.1.
- ATP [cytosol] + H2O [cytosol] + Phosphatidylglycerophosphate (dioctadec-11-enoyl, n-C18:1) [cytosol] → ADP [cytosol] + H+ [cytosol] + Phosphate [cytosol] + Phosphatidylglycerophosphate (dioctadec-11-enoyl, n-C18:1) [periplasm]. Phosphatidylglycerophosphate transport via ABC system (n-C18:1, periplasm), encoded by WP_011129456.1 or WP_011130197.1 or WP_011130452.1.
- Sodium [periplasm] + Propionate (n-C3:0) [periplasm] → Sodium [cytosol] + Propionate (n-C3:0) [cytosol]. Na+/Propionate symporter (periplasm), no gene assigned.
- ATP [cytosol] + H2O [cytosol] + L-Proline [periplasm] → ADP [cytosol] + H+ [cytosol] + Phosphate [cytosol] + L-Proline [cytosol]. L-proline transport via ABC system (periplasm), encoded by WP_011130271.1 and WP_011130274.1 and WP_011130275.1 and WP_052646172.1.
- H+ [periplasm] + L-Proline [periplasm] ⇌ H+ [cytosol] + L-Proline [cytosol]. L-proline reversible transport via proton symport (periplasm), encoded by WP_011130416.1.
- ATP [cytosol] + H2O [cytosol] + L-Prolinylglycine [periplasm] → ADP [cytosol] + H+ [cytosol] + Phosphate [cytosol] + L-Prolinylglycine [cytosol]. L-Prolinylglycine (Pro-Gly) transport via ABC system (periplasm), no gene assigned.
- ATP [cytosol] + H2O [cytosol] + Salmochelin-S4 [cytosol] → ADP [cytosol] + H+ [cytosol] + Phosphate [cytosol] + Salmochelin-S4 [periplasm]. Salmochelin S4 transport via ABC system periplasm, encoded by WP_011130452.1.
- Toluene [periplasm] ⇌ Toluene [cytosol]. Toluene transport via diffusion, no gene assigned.
- H+ [periplasm] + 4-Hydroxybenzoate [periplasm] ⇌ 4-Hydroxybenzoate [cytosol] + H+ [cytosol]. UHBZ1t LPAREN pp RPAREN, no gene assigned.
- ATP [cytosol] + H2O [cytosol] + L-Valine [periplasm] → ADP [cytosol] + H+ [cytosol] + Phosphate [cytosol] + L-Valine [cytosol]. L-valine transport via ABC system (periplasm), encoded by WP_011130271.1 and WP_011130274.1 and WP_011130275.1 and WP_052646172.1.
- D-Carnitine [periplasm] + H+ [periplasm] ⇌ D-Carnitine [cytosol] + H+ [cytosol]. D-carnitine outward transport (H+ antiport), encoded by WP_011130416.1.
- D-Carnitine [cytosol] + L-Carnitine [periplasm] → L-Carnitine [cytosol] + D-Carnitine [periplasm]. L-carnitine/D-carnitine antiporter (periplasm), no gene assigned.
- ATP [cytosol] + Reduced glutathione [cytosol] + H2O [cytosol] → ADP [cytosol] + H+ [cytosol] + Phosphate [cytosol] + Reduced glutathione [periplasm]. Glutathione export via ABC system (cytoplasm to periplasm), encoded by WP_011130563.1.
- ATP [cytosol] + H2O [cytosol] + Reduced glutathione [periplasm] → ADP [cytosol] + Reduced glutathione [cytosol] + H+ [cytosol] + Phosphate [cytosol]. Reduced glutathione via ABC system (periplasm), no gene assigned.
- H+ [cytosol] + Indole [cytosol] → H+ [periplasm] + Indole [periplasm]. Indole transport via proton symport, irreversible (periplasm), encoded by WP_011130984.1 or (WP_011129509.1 and WP_011130983.1) or (WP_011130983.1 and WP_041384484.1).
- H+ [periplasm] + Indole [periplasm] ⇌ H+ [cytosol] + Indole [cytosol]. Indole transport via proton symport, reversible (periplasm), no gene assigned.

Genes: WP_041384567.1, WP_011130416.1, WP_011131356.1, WP_011130452.1, WP_011131608.1, WP_011130271.1, WP_011130274.1, WP_011130275.1, WP_052646172.1, WP_011130287.1, WP_011130920.1, WP_011130563.1, WP_011130583.1, WP_011130584.1, WP_011130984.1, WP_011129509.1, WP_011130983.1, WP_041384484.1, WP_011130197.1, WP_052646185.1, WP_011129795.1, WP_011129796.1, WP_011129797.1, WP_011129456.1